GDP-L-fucose biosynthesis via de novo pathway in Pullulanibacillus pueri

Class: Nucleotide-sugar biosynthesis. Proteins placed by automatic annotation (unreviewed entries).

Sub-pathway: GDP-L-fucose from GDP-alpha-D-mannose
Step 2 of 2: GDP-L-fucose synthase (EC 1.1.1.271). Genes: fcl (GCM10007096_26840, A0A8J2ZX87)
  GDP-beta-L-fucose + NADP(+) = GDP-4-dehydro-alpha-D-rhamnose + NADPH + H(+) [RHEA:18885]
